Organism: Calotropis gigantea
Source: CgiganteaCyc enzyme list, placed on PMN pathways by enzyme name (computationally predicted pathway/genome database)

Reaction steps:
1. L-valine + 2-oxoglutarate <=> L-glutamate + 3-methyl-2-oxobutanoate (EC 2.6.1.42)
   no enzyme is linked to this step in the database
2. 3-methyl-2-oxobutanoate + coenzyme A + NAD+ => isobutanoyl-CoA + CO2 + NADH (EC 1.2.1.25)
   no enzyme is linked to this step in the database
3. isobutanoyl-CoA + an oxidized electron-transfer flavoprotein + H+ => methylacrylyl-CoA + a reduced electron-transfer flavoprotein (EC 1.3.8.5)
   no enzyme is linked to this step in the database
4. methylacrylyl-CoA + H2O => (S)-3-hydroxy-isobutanoyl-CoA (EC 4.2.1.17)
   no enzyme is linked to this step in the database
5. (S)-3-hydroxy-isobutanoyl-CoA + H2O => (S)-3-hydroxy-isobutanoate + H+ + coenzyme A (EC 3.1.2.4)
   enzyme: 3-hydroxyisobutyryl-CoA hydrolase, encoded by CAL_G000753, CAL_G011243, CAL_G006408, CAL_G009026, CAL_G003554
6. (S)-3-hydroxy-isobutanoate + NAD+ => H+ + NADH + (S)-methylmalonate-semialdehyde (EC 1.1.1.31)
   enzyme: 3-hydroxyisobutyrate dehydrogenase, encoded by CAL_G015416
7. (S)-methylmalonate-semialdehyde + coenzyme A + NAD+ + H2O => propanoyl-CoA + hydrogen carbonate + NADH + H+ (EC 1.2.1.27)
   enzyme: methylmalonate-semialdehyde dehydrogenase, encoded by CAL_G012377, CAL_G012380
8. L-glutamate + (S)-methylmalonate-semialdehyde <=> 2-oxoglutarate + (S)-3-amino-2-methylpropanoate (EC 2.6.1.22)
   no enzyme is linked to this step in the database
   follows step 6

Genes (8): CAL_G000753, CAL_G011243, CAL_G006408, CAL_G009026, CAL_G003554, CAL_G015416, CAL_G012377, CAL_G012380

This is the pathway L-valine degradation I

Identifier: VALDEG-PWY
Pathway class: L-valine Degradation
Linked pathways: 3-methyl-2-oxobutanoate -> phosphopantothenate biosynthesis I
Evidence in the reference record: computational

Summary (from the reference record of this pathway):
In plants the branched-chain amino acids, leucine, isoleucine and valine, can be broken down. The end products of the catabolic pathways, acetyl-CoA, propionyl-CoA and acetoacetate, enter the TCA cycle to generate energy. The branched-chain amino acids promote their own degradations, but only during seed germination, senescence, or under sugar starvation. It suggests the degradation pathways provide alternative carbon sources for the plant during severe conditions. In addition, the branched-chain amino acids and their derived alpha-keto acids are cytotoxic. Thus the degradation pathways may be an important detoxification mechanism to prevent their build-up. Degradation of the three branched-chain amino acids shares the same enzymes for the initial steps. All the Arabidopsis enzymes for leucine degradation have been detected in mitochondria[PMID 14764908], suggesting a mitochondrial location of the pathway. A few later step enzymes for isoleucine and valine degradation were not detected in this organelle. Rather, they were found in peroxisomes. It is possible that the degradation of isoleucine and valine spans mitochondria and peroxisomes in Arabidopsis[PMID 14764908]. In some other plants including mung bean and sunflower, isolated peroxisomes can convert labeled branched-chain amino acids to propionyl- and acetyl-CoAs. It indicates peroxisomes could be the sole location of branched-chain amino acid degradation pathways in certain species[PMID 16666252, 16667190].
